Linoleic acid metabolism - Bidens hawaiensis
KEGG pathway bhw00591
Organism: Bidens hawaiensis (Eukaryotes > Plants > Eudicots > Daisy family)
The steps and any description are KEGG's general ones. This genome's genes are matched to them by orthology.
Only part of this genome's gene assignments is listed here.
Class: Metabolism > Lipid metabolism

Reactions:
  Linoleate => (9Z,11E)-(13S)-13-Hydroperoxyoctadeca-9,11-dienoic acid. Linoleate + Oxygen <=> (9Z,11E)-(13S)-13-Hydroperoxyoctadeca-9,11-dienoic acid (R03626, EC 1.13.11.12). Catalysed by lipoxygenase: 143542424, 143543604, 143546600.
  Linoleate => 9(S)-HPODE. Linoleate + Oxygen <=> 9(S)-HPODE (R07057, EC 1.13.11.58). Catalysed by linoleate 9S-lipoxygenase: 143586632.
